MapMan bin: Carbohydrate metabolism > nucleotide sugar biosynthesis > nucleotide rhamnose biosynthesis > UDP-L-rhamnose synthase (RHM)
Species: Actinidia chinensis
Database: MapMan bin assignment (PLAZA 5.0)
Identifier: 3.13.6.1
Parent bin: Carbohydrate metabolism > nucleotide sugar biosynthesis > nucleotide rhamnose biosynthesis

Genes assigned to this bin (5):
Actinidia11197, Actinidia39415, Actinidia22263, Actinidia06432, Actinidia32521
